Organism: Citrus clementina
Source: MapMan bin assignment (PLAZA 5.0)

Genes assigned to this bin (1):
- LOC18049272 (violaxanthin de-epoxidase, chloroplastic)

MapMan bin: Photosynthesis > photophosphorylation > photosystem II > photosynthetic acclimation > non-photochemical quenching (NPQ) > qE/qZ-type quenching > xanthophyll cycle > violaxanthin de-epoxidase (VDE)
Identifier: 1.1.1.5.3.1.2.1
Parent bin: Photosynthesis > photophosphorylation > photosystem II > photosynthetic acclimation > non-photochemical quenching (NPQ) > qE/qZ-type quenching > xanthophyll cycle
